# Chromatin organisation > nucleosome remodeling > ISWI chromatin remodeling complexes > ISWI-CRA complex > component FHA

Organism: Oryza sativa Kitaake
Source: MapMan bin assignment (PLAZA 5.0)

Genes assigned to this bin (3):
- OsKitaake08g223300
- OsKitaake09g156300
- OsKitaake11g128600

Identifier: 12.4.2.3.3
Parent bin: Chromatin organisation > nucleosome remodeling > ISWI chromatin remodeling complexes > ISWI-CRA complex
